Regulon: LOC103329705 targets
Species: Prunus mume
Database: PlantRegMap
Method: promoter motif matches that lie in conserved elements or pass the FunTFBS conservation filter

Targets with a functional binding site (FunTFBS) (77):
LOC103318678, LOC103319390, LOC103319728, LOC103319883, LOC103320106, LOC103320325, LOC103320372, LOC103320574, LOC103320761, LOC103321082, LOC103321322, LOC103321433, LOC103323077, LOC103323367, LOC103324540, LOC103324631, LOC103324705, LOC103325054, LOC103325193, LOC103325824, LOC103327110, LOC103327365, LOC103327692, LOC103327934, LOC103328125,
LOC103328745, LOC103328777, LOC103329267, LOC103329295, LOC103329503, LOC103329619, LOC103329622, LOC103329696, LOC103329862, LOC103330241, LOC103330270, LOC103331447, LOC103331921, LOC103332426, LOC103332489, LOC103333386, LOC103333542, LOC103333812, LOC103333813, LOC103333857, LOC103333859, LOC103334283, LOC103334420, LOC103334425, LOC103335241,
LOC103335255, LOC103335405, LOC103335738, LOC103336245, LOC103337167, LOC103337414, LOC103337568, LOC103337695, LOC103337765, LOC103338057, LOC103338228, LOC103338302, LOC103338395, LOC103338455, LOC103338499, LOC103338565, LOC103338598, LOC103339047, LOC103339710, LOC103340270, LOC103340390, LOC103340969, LOC103341216, LOC103341354, LOC103341633,
LOC103343188, LOC103343695

Targets with a motif in a conserved element (402):
ccsA LOC103318604 LOC103318721 LOC103318792 LOC103318827 LOC103318874 LOC103318988 LOC103319080 LOC103319113 LOC103319129 LOC103319180 LOC103319268 LOC103319279 LOC103319472 LOC103319473 LOC103319497 LOC103319614 LOC103319625 LOC103319734 LOC103319774 LOC103319811 LOC103319820 LOC103319947 LOC103320092 LOC103320272
LOC103320369 LOC103320379 LOC103320465 LOC103320491 LOC103320549 LOC103320551 LOC103320585 LOC103320737 LOC103320799 LOC103320813 LOC103320854 LOC103320951 LOC103320959 LOC103321015 LOC103321187 LOC103321235 LOC103321239 LOC103321274 LOC103321310 LOC103321382 LOC103321418 LOC103321421 LOC103321427 LOC103321464 LOC103321508
LOC103321595 LOC103321690 LOC103321724 LOC103321766 LOC103321811 LOC103322013 LOC103322014 LOC103322030 LOC103322107 LOC103322188 LOC103322236 LOC103322240 LOC103322256 LOC103322355 LOC103322450 LOC103322479 LOC103322515 LOC103322659 LOC103322738 LOC103322824 LOC103322914 LOC103322938 LOC103322987 LOC103323036 LOC103323103
LOC103323114 LOC103323128 LOC103323186 LOC103323278 LOC103323324 LOC103323386 LOC103323388 LOC103323401 LOC103323456 LOC103323496 LOC103323529 LOC103323686 LOC103323789 LOC103323798 LOC103323941 LOC103323952 LOC103324000 LOC103324001 LOC103324134 LOC103324143 LOC103324160 LOC103324412 LOC103324417 LOC103324519 LOC103324772
LOC103324800 LOC103324802 LOC103324863 LOC103324943 LOC103324946 LOC103324958 LOC103324970 LOC103325117 LOC103325184 LOC103325228 LOC103325238 LOC103325270 LOC103325308 LOC103325318 LOC103325357 LOC103325474 LOC103325504 LOC103325736 LOC103325828 LOC103325869 LOC103325933 LOC103326471 LOC103326479 LOC103326491 LOC103326750
LOC103326778 LOC103326799 LOC103326836 LOC103326841 LOC103326844 LOC103326984 LOC103327017 LOC103327112 LOC103327220 LOC103327379 LOC103327387 LOC103327617 LOC103327636 LOC103327647 LOC103327659 LOC103327675 LOC103327709 LOC103327712 LOC103327819 LOC103327921 LOC103328000 LOC103328229 LOC103328274 LOC103328386 LOC103328986
LOC103329004 LOC103329092 LOC103329102 LOC103329104 LOC103329254 LOC103329341 LOC103329376 LOC103329424 LOC103329539 LOC103329585 LOC103329614 LOC103329636 LOC103329863 LOC103329946 LOC103329990 LOC103330012 LOC103330086 LOC103330111 LOC103330216 LOC103330279 LOC103330301 LOC103330491 LOC103330498 LOC103330566 LOC103330718
LOC103330811 LOC103330982 LOC103331043 LOC103331110 LOC103331112 LOC103331210 LOC103331227 LOC103331341 LOC103331540 LOC103331598 LOC103331618 LOC103331804 LOC103331933 LOC103331992 LOC103332015 LOC103332092 LOC103332120 LOC103332372 LOC103332390 LOC103332524 LOC103332530 LOC103332586 LOC103332605 LOC103332781 LOC103332836
LOC103332838 LOC103332869 LOC103333046 LOC103333282 LOC103333290 LOC103333333 LOC103333353 LOC103333530 LOC103333611 LOC103333624 LOC103333633 LOC103333662 LOC103333667 LOC103333672 LOC103333677 LOC103333847 LOC103333929 LOC103334010 LOC103334011 LOC103334137 LOC103334153 LOC103334165 LOC103334271 LOC103334320 LOC103334347
LOC103334378 LOC103334408 LOC103334435 LOC103334456 LOC103334487 LOC103334688 LOC103334698 LOC103334882 LOC103334883 LOC103334884 LOC103334971 LOC103334987 LOC103335174 LOC103335224 LOC103335240 LOC103335258 LOC103335259 LOC103335392 LOC103335501 LOC103335584 LOC103335592 LOC103335800 LOC103335924 LOC103336091 LOC103336111
LOC103336224 LOC103336258 LOC103336310 LOC103336354 LOC103336510 LOC103336530 LOC103336670 LOC103336712 LOC103336735 LOC103336818 LOC103336853 LOC103336854 LOC103336872 LOC103336887 LOC103336904 LOC103337075 LOC103337089 LOC103337121 LOC103337282 LOC103337287 LOC103337288 LOC103337396 LOC103337511 LOC103337582 LOC103337619
LOC103337685 LOC103337763 LOC103337858 LOC103337941 LOC103337974 LOC103338059 LOC103338138 LOC103338261 LOC103338321 LOC103338327 LOC103338349 LOC103338396 LOC103338501 LOC103338677 LOC103338725 LOC103338754 LOC103338758 LOC103338884 LOC103338913 LOC103338936 LOC103339007 LOC103339019 LOC103339021 LOC103339314 LOC103339324
LOC103339326 LOC103339406 LOC103339562 LOC103339575 LOC103339631 LOC103339714 LOC103339720 LOC103339813 LOC103339848 LOC103339884 LOC103339994 LOC103340015 LOC103340020 LOC103340023 LOC103340073 LOC103340106 LOC103340108 LOC103340131 LOC103340144 LOC103340156 LOC103340177 LOC103340189 LOC103340196 LOC103340250 LOC103340345
LOC103340389 LOC103340549 LOC103340554 LOC103340574 LOC103340616 LOC103340747 LOC103340893 LOC103340959 LOC103340964 LOC103341050 LOC103341073 LOC103341115 LOC103341215 LOC103341424 LOC103341488 LOC103341515 LOC103341520 LOC103341559 LOC103341604 LOC103341650 LOC103341728 LOC103341729 LOC103341880 LOC103342023 LOC103342054
LOC103342168 LOC103342169 LOC103342171 LOC103342190 LOC103342224 LOC103342234 LOC103342352 LOC103342587 LOC103342624 LOC103342653 LOC103342783 LOC103342794 LOC103342815 LOC103342861 LOC103342950 LOC103342960 LOC103342987 LOC103343168 LOC103343327 LOC103343379 LOC103343514 LOC103343987 LOC103344131 LOC103344517 LOC103344537
LOC103344631 LOC103344667 LOC103344674 LOC103344691 LOC107880243 LOC107880463 LOC107880507 LOC107880524 LOC107880547 LOC107880647 LOC107881201 LOC107881250 LOC107881467 LOC107881477 LOC107881721 ndhH psbK TRNAM-CAU TRNAQ-CUG TRNAQ-UUG TRNAR-ACG TRNAR-UCU TRNAT-AGU TRNAW-CCA trnI-GAU
trnL-CAA trnQ-UUG
